Carbohydrate metabolism > nucleotide sugar biosynthesis > UDP-D-xylose biosynthesis
Brassica rapa, MapMan bin assignment (PLAZA 5.0)

Identifier: 3.13.5
Parent bin: Carbohydrate metabolism > nucleotide sugar biosynthesis
Child terms with annotated genes: Carbohydrate metabolism > nucleotide sugar biosynthesis > UDP-D-xylose biosynthesis > UDP-D-glucuronic acid decarboxylase (9); Carbohydrate metabolism > nucleotide sugar biosynthesis > UDP-D-xylose biosynthesis > UDP-D-apiose / UPD-D-xylose synthetase (3)

Carbohydrate metabolism > nucleotide sugar biosynthesis > UDP-D-xylose biosynthesis > UDP-D-glucuronic acid decarboxylase (9):
- BraA02t05801Z
- BraA03t10490Z
- BraA04t16310Z
- BraA04t17749Z
- BraA04t18937Z
- BraA07t29630Z
- BraA09t40117Z
- BraA09t40118Z
- BraA09t40879Z

Carbohydrate metabolism > nucleotide sugar biosynthesis > UDP-D-xylose biosynthesis > UDP-D-apiose / UPD-D-xylose synthetase (3):
BraA04t17687Z, BraA06t23733Z, BraA08t35438Z
